Organism: Cochlearius cochlearius. Proteins placed by automatic annotation (unreviewed entries).

Sub-pathway: dUMP from dCTP (dUTP route)
Step 2 of 2: dUTP diphosphatase (EC 3.6.1.23). Genes: Dut (COCCOC_R13316, A0A7K8P389)
  dUTP + H2O = dUMP + diphosphate + H(+) [RHEA:10248]

Pathway: dUMP biosynthesis (pyrimidine metabolism) in Cochlearius cochlearius.
